Organism: Candidatus Azoamicus ciliaticola, genome GCF_902860225.1 (Gammaproteobacteria); 2 of 9 orthologous groups of one pathway present.

- AarF, Probable protein kinase of UbiI (COG0661): ESZ_RS00145 (WP_176604787.1, 470 aa)
- UbiG, 2-polyprenyl-6-hydroxyphenol methylase (COG2227; EC 2.1.1.222): ESZ_RS01445 (WP_176605008.1, 225 aa)
  a 3-(all-trans-polyprenyl)benzene-1,2-diol + S-adenosyl-L-methionine = a 2-methoxy-6-(all-trans-polyprenyl)phenol + S-adenosyl-L-homocysteine + H(+)
Not found in this genome: UbiC (COG3161), UbiA (COG0382), UbiD (COG0043), UbiX (COG0163), UbiH (COG0654), COQ7 (COG2941), COQ4 (COG5031)

Pathway or system: Ubiquinone biosynthesis.
